AALP_AA6G272900 targets
Arabis alpina, PlantRegMap

Method: promoter motif matches that lie in conserved elements or pass the FunTFBS conservation filter

Targets with a functional binding site (FunTFBS) (86):
AALP_AA1G062800, AALP_AA1G214900, AALP_AA1G267100, AALP_AA1G270700, AALP_AA1G320600, AALP_AA2G053600, AALP_AA2G199400, AALP_AA2G231000, AALP_AA2G235200, AALP_AA2G256400, AALP_AA3G011100, AALP_AA3G013600, AALP_AA3G049500, AALP_AA3G091100, AALP_AA3G204800, AALP_AA3G231500, AALP_AA3G238800, AALP_AA3G365000, AALP_AA4G086600, AALP_AA4G089600, AALP_AA4G101800, AALP_AA4G127400, AALP_AA4G135000, AALP_AA4G158300, AALP_AA4G211600,
AALP_AA4G220300, AALP_AA4G246900, AALP_AA4G247000, AALP_AA4G248700, AALP_AA4G248800, AALP_AA4G267900, AALP_AA5G016600, AALP_AA5G061000, AALP_AA5G079100, AALP_AA5G079800, AALP_AA5G087700, AALP_AA5G165100, AALP_AA5G167500, AALP_AA5G181100, AALP_AA5G196800, AALP_AA5G286200, AALP_AA5G286300, AALP_AA6G001000, AALP_AA6G009200, AALP_AA6G158500, AALP_AA6G159100, AALP_AA6G181000, AALP_AA6G303800, AALP_AA6G322800, AALP_AA7G001500,
AALP_AA7G081900, AALP_AA7G087000, AALP_AA7G094500, AALP_AA7G102400, AALP_AA7G123100, AALP_AA7G260800, AALP_AA7G260900, AALP_AA7G268000, AALP_AA7G276700, AALP_AA8G031600, AALP_AA8G045800, AALP_AA8G045900, AALP_AA8G052400, AALP_AA8G065200, AALP_AA8G084600, AALP_AA8G127600, AALP_AA8G130800, AALP_AA8G161500, AALP_AA8G167100, AALP_AA8G186600, AALP_AA8G255300, AALP_AA8G263100, AALP_AA8G314400, AALP_AA8G314600, AALP_AA8G358800,
AALP_AA8G388200, AALP_AA8G439800, AALP_AA8G439900, AALP_AA8G449900, AALP_AA8G450000, AALP_AA8G460800, AALP_AA8G474900, AALP_AA8G508700, AALP_AAs50253U000400, AALP_AAs61778U000200, AALP_AAs66747U000600

Targets with a motif in a conserved element (271):
AALP_AA2G239400, AALP_AA8G019700, AALP_AA4G214700, AALP_AA3G164200, AALP_AA6G161800, AALP_AA7G062500, AALP_AA7G165800, AALP_AA8G261300, AALP_AA3G048000, AALP_AA2G230800, AALP_AA8G284600, AALP_AA3G023900, AALP_AA3G103400, AALP_AA2G167500, AALP_AA4G235100, AALP_AA2G035400, AALP_AA8G349200, AALP_AA8G455800, AALP_AA3G181200, AALP_AA3G191900, AALP_AA2G152200, AALP_AA5G169700, AALP_AA5G185400, AALP_AA4G243400, AALP_AA3G271900,
AALP_AA3G126500, AALP_AA5G256100, AALP_AA4G235200, AALP_AA5G161000, AALP_AA3G148400, AALP_AA6G046700, AALP_AA4G215500, AALP_AA8G017100, AALP_AA6G335400, AALP_AA5G108100, AALP_AA3G098800, AALP_AA1G238300, AALP_AA8G508200, AALP_AA5G104700, AALP_AA8G102200, AALP_AA5G208500, AALP_AA2G183000, AALP_AA8G254200, AALP_AA8G505600, AALP_AA3G375800, AALP_AA8G261500, AALP_AA8G192000, AALP_AA3G241100, AALP_AA4G038500, AALP_AA3G179100,
AALP_AA5G143300, AALP_AA4G109600, AALP_AA6G349700, AALP_AA6G151200, AALP_AA3G030500, AALP_AA8G432300, AALP_AA5G059400, AALP_AA3G182900, AALP_AA8G015400, AALP_AA3G209100, AALP_AAs39140U000400, AALP_AA3G220400, AALP_AA2G151500, AALP_AA2G131100, AALP_AA3G098700, AALP_AA8G068800, AALP_AA2G219000, AALP_AA4G038600, AALP_AA6G170600, AALP_AA7G118200, AALP_AA3G347000, AALP_AA5G225900, AALP_AA8G343800, AALP_AA7G268100, AALP_AA8G013800,
AALP_AA3G352000, AALP_AA8G046400, AALP_AA8G249400, AALP_AA8G157500, AALP_AA8G005500, AALP_AA6G297400, AALP_AA1G239200, AALP_AAs39140U000500, AALP_AA2G075900, AALP_AA3G117400, AALP_AA8G494300, AALP_AA4G128500, AALP_AA1G201600, AALP_AA3G217100, AALP_AA5G232000, AALP_AA3G100500, AALP_AA1G069700, AALP_AA3G154900, AALP_AA5G111400, AALP_AA3G323500, AALP_AA8G426700, AALP_AA2G134500, AALP_AA3G018000, AALP_AA5G171400, AALP_AA2G232900,
AALP_AA5G169800, AALP_AA8G022200, AALP_AA7G206900, AALP_AA2G232800, AALP_AA6G100000, AALP_AA1G270200, AALP_AA3G339700, AALP_AA7G245600, AALP_AA5G171300, AALP_AA7G150700, AALP_AA8G454600, AALP_AA1G134400, AALP_AA1G007300, AALP_AA8G022000, AALP_AA7G253100, AALP_AA5G189400, AALP_AA1G286300, AALP_AA8G418500, AALP_AA2G145600, AALP_AA5G112900, AALP_AA8G132500, AALP_AA5G111500, AALP_AA2G002300, AALP_AA3G326600, AALP_AA1G158800,
AALP_AA8G470800, AALP_AA2G183100, AALP_AA4G151400, AALP_AA3G026000, AALP_AA3G225100, AALP_AA6G126100, AALP_AA1G326800, AALP_AA3G025900, AALP_AA3G006400, AALP_AA7G251400, AALP_AA1G239400, AALP_AA5G148500, AALP_AA2G029600, AALP_AA4G270600, AALP_AA7G211700, AALP_AA1G232200, AALP_AAs42893U000400, AALP_AA3G315300, AALP_AA6G290300, AALP_AA4G249500, AALP_AA4G132700, AALP_AA5G232700, AALP_AA5G120600, AALP_AA6G191600, AALP_AA3G075700,
AALP_AA2G141700, AALP_AAs51321U001000, AALP_AA4G174400, AALP_AA7G273100, AALP_AA5G234300, AALP_AA8G485200, AALP_AA4G113900, AALP_AA6G313600, AALP_AA1G158000, AALP_AA2G183300, AALP_AA6G015200, AALP_AA5G232400, AALP_AA3G326500, AALP_AA6G315600, AALP_AA6G103400, AALP_AA5G250900, AALP_AA5G259800, AALP_AA3G027500, AALP_AA1G313700, AALP_AAs66918U000100, AALP_AA8G399200, AALP_AA8G042200, AALP_AA3G127600, AALP_AA3G181300, AALP_AAs45999U001600,
AALP_AA8G510700, AALP_AA8G362300, AALP_AA8G110600, AALP_AA8G301400, AALP_AA1G185400, AALP_AA8G181400, AALP_AA3G166400, AALP_AA8G301300, AALP_AA1G279700, AALP_AA8G179100, AALP_AA8G314500, AALP_AA4G218600, AALP_AA3G111900, AALP_AA7G068200, AALP_AA3G142600, AALP_AA3G176700, AALP_AA6G332800, AALP_AA1G135400, AALP_AA1G123200, AALP_AA8G066300, AALP_AA1G232100, AALP_AA8G261400, AALP_AA8G468800, AALP_AA8G161100, AALP_AA2G108300,
AALP_AA8G076800, AALP_AA5G164700, AALP_AA6G315700, AALP_AA8G210500, AALP_AA8G505900, AALP_AA2G247500, AALP_AA5G265100, MLO, AALP_AA5G256500, AALP_AA7G243400, AALP_AA6G000600, AALP_AA2G171900, AALP_AA8G150200, AALP_AA4G003000, AALP_AA5G161400, AALP_AA3G100600, AALP_AA5G140000, AALP_AA3G103500, AALP_AA8G042300, AALP_AA1G064500, AALP_AA7G011200, AALP_AA7G242800, AALP_AA1G208300, AALP_AA5G148600, AALP_AA1G338300,
AALP_AA5G190000, AALP_AA8G452800, AALP_AA8G019800, AALP_AA1G132000, AALP_AA4G165100, AALP_AA5G179000, AALP_AA1G150800, AALP_AA8G011500, AALP_AA4G163400, AALP_AA5G070400, AALP_AA7G068300, AALP_AA8G398800, AALP_AA8G170200, AALP_AA7G242700, AALP_AA1G286200, AALP_AA6G215500, AALP_AA1G058800, AALP_AA8G013000, AALP_AA5G143400, AALP_AA8G268600, AALP_AA3G281400, AALP_AA2G167600, AALP_AA4G269400, AALP_AA8G468100, AALP_AA6G085900,
AALP_AA5G000900, AALP_AA2G024800, AALP_AA4G109500, AALP_AA8G069900, AALP_AA3G153600, AALP_AA6G189300, AALP_AA3G110100, AALP_AA6G342800, AALP_AA1G321200, AALP_AA8G089700, AALP_AA7G233100, AALP_AA1G001600, AALP_AA6G214800, AALP_AA1G205900, AALP_AA8G470700, AALP_AA1G266000, AALP_AA5G106500, AALP_AA1G244800, AALP_AA7G232800, AALP_AA2G128700, AALP_AA8G252200
